Organism: Physcomitrium patens
Source: MapMan bin assignment (MapMan store resource 542)

Indole-3-pyruvic acid (IPyA) pathway (9):
pp3c13_21970v3.1 pp3c21_15370v3.1 pp3c1_11500v3.1 pp3c3_18590v3.1 pp3c11_11790v3.1 pp3c18_15140v3.1 pp3c2_27740v3.1 pp3c17_6500v3.1 pp3c3_20490v3.1

Indole-3-acetamide (IAM) pathway (1):
pp3c7_6470v3.1

MapMan bin: Phytohormone action > auxin > biosynthesis
Identifier: 11.2.1
Parent bin: Phytohormone action > auxin
Child terms with annotated genes: Phytohormone action > auxin > biosynthesis > indole-3-pyruvic acid (IPyA) pathway (9); Phytohormone action > auxin > biosynthesis > indole-3-acetamide (IAM) pathway (1)
